Organism: Amborella trichopoda
Source: MapMan bin assignment (PLAZA 5.0)

Genes assigned to this bin (1):
- ATR0561G244

MapMan bin: Cell cycle organisation > mitosis and meiosis > meiotic recombination > meiotic initiation > homolog pairing factor (ASY1)
Identifier: 13.3.5.1.4
Parent bin: Cell cycle organisation > mitosis and meiosis > meiotic recombination > meiotic initiation
